One subsystem of AGORA2 Agrobacterium tumefaciens F2, a genome-scale metabolic model of Agrobacterium tumefaciens F2, version 2.01: 7 reactions and 15 genes.

reaction | equation | compartment | EC | gene rule | PMID
2-dehydro-3-deoxygalactonokinase | 2-Dehydro-3-deoxy-D-galactonate + ATP => 2-Dehydro-3-deoxy-D-galactonate 6-phosphate + ADP + H+ | cytosol | 2.7.1.58 | g.23531.CDS.1743 or g.23531.CDS.519 | -
2-dehydro-3-deoxy-6-phosphogalactonate aldolase | 2-Dehydro-3-deoxy-D-galactonate 6-phosphate <=> Glyceraldehyde 3-phosphate + Pyruvate | cytosol | 4.1.2.21 | g.23531.CDS.1882 or g.23531.CDS.2007 | -
b-galactosidase | H2O + Lactose => D-Galactose + D-glucose | cytosol | 3.2.1.23 | (g.23531.CDS.4982 or g.23531.CDS.3183) or (g.23531.CDS.3183 or g.23531.CDS.4982) | -
Galactokinase | ATP + D-Galactose => ADP + D-galactopyranose 1-phosphate + H+ | cytosol | 2.7.1.6 | - | -
UDPglucose-Hexose-1-Phosphate Uridylyltransferase | D-galactopyranose 1-phosphate + UDPglucose <=> D-Glucose 1-phosphate + UDP-D-galactose(2-) | cytosol | 2.7.7.12 | - | -
UTP-Glucose-1-Phosphate Uridylyltransferase | D-Glucose 1-phosphate + H+ + UTP <=> Diphosphate + UDPglucose | cytosol | 2.7.7.9 | g.23531.CDS.3599 or g.23531.CDS.3803 | -
UDPglucose 4-Epimerase | UDPglucose <=> UDP-D-galactose(2-) | cytosol | 5.1.3.2 | g.23531.CDS.3045 or g.23531.CDS.4085 or g.23531.CDS.1411 or g.23531.CDS.4672 or g.23531.CDS.2004 or g.23531.CDS.540 or g.23531.CDS.4548 | -

Subsystem: Galactose metabolism